Organism: Physcomitrium patens
Source: MapMan bin assignment (PLAZA 5.0)

Genes assigned to this bin (2):
- LOC112273755 (tryptophan--tRNA ligase, cytoplasmic)
- LOC112290144 (uncharacterized LOC112290144)

MapMan bin: Protein biosynthesis > aminoacyl-tRNA synthetase activities > tryptophan-tRNA ligase
Identifier: 17.2.20
Parent bin: Protein biosynthesis > aminoacyl-tRNA synthetase activities
